One subsystem of ecModel_batch_curated (Yeast-Species-GEMs, ec_Eremothecium_sinecaudum_GEM), a genome-scale metabolic model of Eremothecium sinecaudum: 895 reactions and 38 genes (part 1 of 7).

- ATP + ethanolamine -> ADP + H+ + O-phosphoethanolamine in the cytoplasm. ethanolamine kinase (EC 2.7.1.32, 2.7.1.82), encoded by CKI1.
- CTP + H+ + O-phosphoethanolamine -> CDP-ethanolamine + diphosphate in the cytoplasm. phosphoethanolamine cytidyltransferase (EC 2.7.7.14), encoded by ECT1.
- dihydroxyacetone phosphate + H+ + NADH -> glycerol 3-phosphate + NAD in the cytoplasm. glycerol-3-phosphate dehydrogenase (NAD) (EC 1.1.1.8), encoded by GPD2.
- H2O + sn-glycero-3-phosphocholine -> choline + glycerol 3-phosphate + H+ in the cytoplasm. glycerophosphodiester phosphodiesterase (glycerophosphocholine) (EC 3.1.4.46), encoded by GDE1.
- ATP + choline -> ADP + choline phosphate + H+ in the cytoplasm. choline kinase (EC 2.7.1.32), encoded by CKI1.
- choline phosphate + CTP + H+ -> CDP-choline + diphosphate in the cytoplasm. choline phosphate cytididyltransferase (EC 2.7.7.15), encoded by PCT1.
- palmitoyl-CoA + glycerol 3-phosphate -> CoA + 1-acyl-sn-glycerol 3-phosphate (16:0) in the endoplasmic reticulum membrane. glycerol-3-phosphate acyltransferase (16:0), ER membrane (EC 2.3.1.15, 2.3.1.42), encoded by SCT1 or GPT2.
- palmitoleoyl-CoA(4-) + 1-acyl-sn-glycerol 3-phosphate (16:0) -> CoA + phosphatidate (1-16:0, 2-16:1) in the endoplasmic reticulum membrane. 1-acyl-sn-glycerol-3-phosphate acyltransferase (1-16:0, 2-16:1), ER membrane (EC 2.3.1.23, 2.3.1.51), encoded by ALE1.
- H2O + phosphatidate (1-16:0, 2-16:1) -> phosphate + diglyceride (1-16:0, 2-16:1) in the endoplasmic reticulum membrane. PA phosphatase (1-16:0, 2-16:1), ER membrane (EC 3.1.3.4), encoded by PAH1.
- diglyceride (1-16:0, 2-16:1) + CTP -> H+ + phosphatidate (1-16:0, 2-16:1) + CDP in the endoplasmic reticulum membrane. DAG kinase (1-16:0, 2-16:1), ER membrane (EC 2.7.1.174), encoded by DGK1.
- H+ [endoplasmic reticulum membrane] + phosphatidate (1-16:0, 2-16:1) [endoplasmic reticulum membrane] + CTP [endoplasmic reticulum membrane] + 3.1141e-05 prot_A0A0X8HUR8 [cytoplasm] -> diphosphate [endoplasmic reticulum membrane] + CDP-diacylglycerol (1-16:0, 2-16:1) [endoplasmic reticulum membrane]. CDP-diacylglycerol synthase (1-16:0, 2-16:1), ER membrane (No1), encoded by CDS1.
- CDP-diacylglycerol (1-16:0, 2-16:1) [endoplasmic reticulum membrane] + L-serine [endoplasmic reticulum membrane] + 8.547e-07 prot_A0A0X8HVW8 [cytoplasm] -> H+ [endoplasmic reticulum membrane] + CMP [endoplasmic reticulum membrane] + phosphatidyl-L-serine (1-16:0, 2-16:1) [endoplasmic reticulum membrane]. PS synthase (1-16:0, 2-16:1), ER membrane (No1), encoded by CHO1.
- CDP-diacylglycerol (1-16:0, 2-16:1) [endoplasmic reticulum membrane] + myo-inositol [endoplasmic reticulum membrane] + 0.00061275 prot_A0A120K2M1 [cytoplasm] -> H+ [endoplasmic reticulum membrane] + CMP [endoplasmic reticulum membrane] + 1-phosphatidyl-1D-myo-inositol (1-16:0, 2-16:1) [endoplasmic reticulum membrane]. PI synthase (1-16:0, 2-16:1), ER membrane (No1), encoded by PIS1.
- diphosphate [endoplasmic reticulum membrane] + CDP-diacylglycerol (1-16:0, 2-16:1) [endoplasmic reticulum membrane] + 3.1141e-05 prot_A0A0X8HUR8 [cytoplasm] -> H+ [endoplasmic reticulum membrane] + phosphatidate (1-16:0, 2-16:1) [endoplasmic reticulum membrane] + CTP [endoplasmic reticulum membrane]. CDP-diacylglycerol synthase (1-16:0, 2-16:1), ER membrane (reversible) (No1), encoded by CDS1.
- diglyceride (1-16:1, 2-16:1) + CTP -> H+ + phosphatidate (1-16:1, 2-16:1) + CDP in the endoplasmic reticulum membrane. DAG kinase (1-16:1, 2-16:1), ER membrane (EC 2.7.1.174), encoded by DGK1.
- H2O + phosphatidate (1-16:1, 2-16:1) -> phosphate + diglyceride (1-16:1, 2-16:1) in the endoplasmic reticulum membrane. PA phosphatase (1-16:1, 2-16:1), ER membrane (EC 3.1.3.4), encoded by PAH1.
- diglyceride (1-16:1, 2-16:1) + CDP-ethanolamine -> H+ + CMP + phosphatidylethanolamine (1-16:1, 2-16:1) in the endoplasmic reticulum membrane. ethanolaminephosphotransferase (1-16:1, 2-16:1), ER membrane (EC 2.7.8.1, 2.7.8.2), encoded by EPT1.
- S-adenosyl-L-methionine + phosphatidylethanolamine (1-16:1, 2-16:1) -> pmet_r_2489 in the endoplasmic reticulum membrane. PE methyltransferase (1-16:1, 2-16:1), ER membrane (arm), encoded by CHO2 or OPI3.
- 9.7012e-06 prot_A0A0X8HUT1 [cytoplasm] + pmet_r_2489 [endoplasmic reticulum membrane] -> H+ [endoplasmic reticulum membrane] + S-adenosyl-L-homocysteine [endoplasmic reticulum membrane] + phosphatidyl-N-methylethanolamine (1-16:1, 2-16:1) [endoplasmic reticulum membrane]. PE methyltransferase (1-16:1, 2-16:1), ER membrane (No1), encoded by CHO2.
- S-adenosyl-L-methionine [endoplasmic reticulum membrane] + phosphatidyl-N-methylethanolamine (1-16:1, 2-16:1) [endoplasmic reticulum membrane] + 3.9683e-05 prot_A0A0X8HTK2 [cytoplasm] -> H+ [endoplasmic reticulum membrane] + S-adenosyl-L-homocysteine [endoplasmic reticulum membrane] + phosphatidyl-N,N-dimethylethanolamine (1-16:1, 2-16:1) [endoplasmic reticulum membrane]. phosphatidyl-N-methylethanolamine methyltransferase (1-16:1, 2-16:1), ER membrane (No1), encoded by OPI3.
- S-adenosyl-L-methionine [endoplasmic reticulum membrane] + phosphatidyl-N,N-dimethylethanolamine (1-16:1, 2-16:1) [endoplasmic reticulum membrane] + 3.9683e-05 prot_A0A0X8HTK2 [cytoplasm] -> H+ [endoplasmic reticulum membrane] + S-adenosyl-L-homocysteine [endoplasmic reticulum membrane] + phosphatidylcholine (1-16:1, 2-16:1) [endoplasmic reticulum membrane]. phosphatidyl-N,N-dimethylethanolamine methyltransferase (1-16:1, 2-16:1), ER membrane (No1), encoded by OPI3.
- H2O [endoplasmic reticulum membrane] + phosphatidylcholine (1-16:1, 2-16:1) [endoplasmic reticulum membrane] + 1.4065e-07 prot_A0A109UXZ4 [cytoplasm] -> H+ [endoplasmic reticulum membrane] + palmitoleate [endoplasmic reticulum membrane] + 1-acylglycerophosphocholine (16:1) [endoplasmic reticulum membrane]. PC phospholipase B (1-16:1, 2-16:1), ER membrane (No1), encoded by NTE1.
- H2O [endoplasmic reticulum membrane] + 1-acylglycerophosphocholine (16:1) [endoplasmic reticulum membrane] + 1.4065e-07 prot_A0A109UXZ4 [cytoplasm] -> H+ [endoplasmic reticulum membrane] + palmitoleate [endoplasmic reticulum membrane] + sn-glycero-3-phosphocholine [endoplasmic reticulum membrane]. LPC phospholipase B (16:1), ER membrane (No1), encoded by NTE1.
- 3.9683e-05 prot_A0A0X8HTK2 [cytoplasm] + pmet_r_2489 [endoplasmic reticulum membrane] -> H+ [endoplasmic reticulum membrane] + S-adenosyl-L-homocysteine [endoplasmic reticulum membrane] + phosphatidyl-N-methylethanolamine (1-16:1, 2-16:1) [endoplasmic reticulum membrane]. PE methyltransferase (1-16:1, 2-16:1), ER membrane (No2), encoded by OPI3.
- diglyceride (1-16:1, 2-16:1) + CDP-choline -> H+ + CMP + phosphatidylcholine (1-16:1, 2-16:1) in the endoplasmic reticulum membrane. cholinephosphotransferase (1-16:1, 2-16:1), ER membrane (EC 2.7.8.1, 2.7.8.2), encoded by EPT1 or CPT1.
- H+ [endoplasmic reticulum membrane] + phosphatidate (1-16:1, 2-16:1) [endoplasmic reticulum membrane] + CTP [endoplasmic reticulum membrane] + 3.1141e-05 prot_A0A0X8HUR8 [cytoplasm] -> diphosphate [endoplasmic reticulum membrane] + CDP-diacylglycerol (1-16:1, 2-16:1) [endoplasmic reticulum membrane]. CDP-diacylglycerol synthase (1-16:1, 2-16:1), ER membrane (No1), encoded by CDS1.
- CDP-diacylglycerol (1-16:1, 2-16:1) [endoplasmic reticulum membrane] + L-serine [endoplasmic reticulum membrane] + 8.547e-07 prot_A0A0X8HVW8 [cytoplasm] -> H+ [endoplasmic reticulum membrane] + CMP [endoplasmic reticulum membrane] + phosphatidyl-L-serine (1-16:1, 2-16:1) [endoplasmic reticulum membrane]. PS synthase (1-16:1, 2-16:1), ER membrane (No1), encoded by CHO1.
- CDP-diacylglycerol (1-16:1, 2-16:1) [endoplasmic reticulum membrane] + myo-inositol [endoplasmic reticulum membrane] + 0.00061275 prot_A0A120K2M1 [cytoplasm] -> H+ [endoplasmic reticulum membrane] + CMP [endoplasmic reticulum membrane] + 1-phosphatidyl-1D-myo-inositol (1-16:1, 2-16:1) [endoplasmic reticulum membrane]. PI synthase (1-16:1, 2-16:1), ER membrane (No1), encoded by PIS1.
- diphosphate [endoplasmic reticulum membrane] + CDP-diacylglycerol (1-16:1, 2-16:1) [endoplasmic reticulum membrane] + 3.1141e-05 prot_A0A0X8HUR8 [cytoplasm] -> H+ [endoplasmic reticulum membrane] + phosphatidate (1-16:1, 2-16:1) [endoplasmic reticulum membrane] + CTP [endoplasmic reticulum membrane]. CDP-diacylglycerol synthase (1-16:1, 2-16:1), ER membrane (reversible) (No1), encoded by CDS1.
- diglyceride (1-18:0, 2-16:1) + CTP -> H+ + phosphatidate (1-18:0, 2-16:1) + CDP in the endoplasmic reticulum membrane. DAG kinase (1-18:0, 2-16:1), ER membrane (EC 2.7.1.174), encoded by DGK1.
- H2O + phosphatidate (1-18:0, 2-16:1) -> phosphate + diglyceride (1-18:0, 2-16:1) in the endoplasmic reticulum membrane. PA phosphatase (1-18:0, 2-16:1), ER membrane (EC 3.1.3.4), encoded by PAH1.
- diglyceride (1-18:0, 2-16:1) + CDP-ethanolamine -> H+ + CMP + phosphatidylethanolamine (1-18:0, 2-16:1) in the endoplasmic reticulum membrane. ethanolaminephosphotransferase (1-18:0, 2-16:1), ER membrane (EC 2.7.8.1, 2.7.8.2), encoded by EPT1.
- S-adenosyl-L-methionine + phosphatidylethanolamine (1-18:0, 2-16:1) -> pmet_r_2490 in the endoplasmic reticulum membrane. PE methyltransferase (1-18:0, 2-16:1), ER membrane (arm), encoded by CHO2 or OPI3.
- 9.7012e-06 prot_A0A0X8HUT1 [cytoplasm] + pmet_r_2490 [endoplasmic reticulum membrane] -> H+ [endoplasmic reticulum membrane] + S-adenosyl-L-homocysteine [endoplasmic reticulum membrane] + phosphatidyl-N-methylethanolamine (1-18:0, 2-16:1) [endoplasmic reticulum membrane]. PE methyltransferase (1-18:0, 2-16:1), ER membrane (No1), encoded by CHO2.
- S-adenosyl-L-methionine [endoplasmic reticulum membrane] + phosphatidyl-N-methylethanolamine (1-18:0, 2-16:1) [endoplasmic reticulum membrane] + 3.9683e-05 prot_A0A0X8HTK2 [cytoplasm] -> H+ [endoplasmic reticulum membrane] + S-adenosyl-L-homocysteine [endoplasmic reticulum membrane] + phosphatidyl-N,N-dimethylethanolamine (1-18:0, 2-16:1) [endoplasmic reticulum membrane]. phosphatidyl-N-methylethanolamine methyltransferase (1-18:0, 2-16:1), ER membrane (No1), encoded by OPI3.
- S-adenosyl-L-methionine [endoplasmic reticulum membrane] + phosphatidyl-N,N-dimethylethanolamine (1-18:0, 2-16:1) [endoplasmic reticulum membrane] + 3.9683e-05 prot_A0A0X8HTK2 [cytoplasm] -> H+ [endoplasmic reticulum membrane] + S-adenosyl-L-homocysteine [endoplasmic reticulum membrane] + phosphatidylcholine (1-18:0, 2-16:1) [endoplasmic reticulum membrane]. phosphatidyl-N,N-dimethylethanolamine methyltransferase (1-18:0, 2-16:1), ER membrane (No1), encoded by OPI3.
- H2O [endoplasmic reticulum membrane] + phosphatidylcholine (1-18:0, 2-16:1) [endoplasmic reticulum membrane] + 1.4065e-07 prot_A0A109UXZ4 [cytoplasm] -> H+ [endoplasmic reticulum membrane] + palmitoleate [endoplasmic reticulum membrane] + 1-acylglycerophosphocholine (18:0) [endoplasmic reticulum membrane]. PC phospholipase B (1-18:0, 2-16:1), ER membrane (No1), encoded by NTE1.
- H2O [endoplasmic reticulum membrane] + 1-acylglycerophosphocholine (18:0) [endoplasmic reticulum membrane] + 1.4065e-07 prot_A0A109UXZ4 [cytoplasm] -> H+ [endoplasmic reticulum membrane] + stearate [endoplasmic reticulum membrane] + sn-glycero-3-phosphocholine [endoplasmic reticulum membrane]. LPC phospholipase B (18:0), ER membrane (No1), encoded by NTE1.
- 3.9683e-05 prot_A0A0X8HTK2 [cytoplasm] + pmet_r_2490 [endoplasmic reticulum membrane] -> H+ [endoplasmic reticulum membrane] + S-adenosyl-L-homocysteine [endoplasmic reticulum membrane] + phosphatidyl-N-methylethanolamine (1-18:0, 2-16:1) [endoplasmic reticulum membrane]. PE methyltransferase (1-18:0, 2-16:1), ER membrane (No2), encoded by OPI3.
- diglyceride (1-18:0, 2-16:1) + CDP-choline -> H+ + CMP + phosphatidylcholine (1-18:0, 2-16:1) in the endoplasmic reticulum membrane. cholinephosphotransferase (1-18:0, 2-16:1), ER membrane (EC 2.7.8.1, 2.7.8.2), encoded by EPT1 or CPT1.
- H+ [endoplasmic reticulum membrane] + phosphatidate (1-18:0, 2-16:1) [endoplasmic reticulum membrane] + CTP [endoplasmic reticulum membrane] + 3.1141e-05 prot_A0A0X8HUR8 [cytoplasm] -> diphosphate [endoplasmic reticulum membrane] + CDP-diacylglycerol (1-18:0, 2-16:1) [endoplasmic reticulum membrane]. CDP-diacylglycerol synthase (1-18:0, 2-16:1), ER membrane (No1), encoded by CDS1.
- CDP-diacylglycerol (1-18:0, 2-16:1) [endoplasmic reticulum membrane] + L-serine [endoplasmic reticulum membrane] + 8.547e-07 prot_A0A0X8HVW8 [cytoplasm] -> H+ [endoplasmic reticulum membrane] + CMP [endoplasmic reticulum membrane] + phosphatidyl-L-serine (1-18:0, 2-16:1) [endoplasmic reticulum membrane]. PS synthase (1-18:0, 2-16:1), ER membrane (No1), encoded by CHO1.
- CDP-diacylglycerol (1-18:0, 2-16:1) [endoplasmic reticulum membrane] + myo-inositol [endoplasmic reticulum membrane] + 0.00061275 prot_A0A120K2M1 [cytoplasm] -> H+ [endoplasmic reticulum membrane] + CMP [endoplasmic reticulum membrane] + 1-phosphatidyl-1D-myo-inositol (1-18:0, 2-16:1) [endoplasmic reticulum membrane]. PI synthase (1-18:0, 2-16:1), ER membrane (No1), encoded by PIS1.
- diphosphate [endoplasmic reticulum membrane] + CDP-diacylglycerol (1-18:0, 2-16:1) [endoplasmic reticulum membrane] + 3.1141e-05 prot_A0A0X8HUR8 [cytoplasm] -> H+ [endoplasmic reticulum membrane] + phosphatidate (1-18:0, 2-16:1) [endoplasmic reticulum membrane] + CTP [endoplasmic reticulum membrane]. CDP-diacylglycerol synthase (1-18:0, 2-16:1), ER membrane (reversible) (No1), encoded by CDS1.
- diglyceride (1-18:1, 2-16:1) + CTP -> H+ + phosphatidate (1-18:1, 2-16:1) + CDP in the endoplasmic reticulum membrane. DAG kinase (1-18:1, 2-16:1), ER membrane (EC 2.7.1.174), encoded by DGK1.
- H2O + phosphatidate (1-18:1, 2-16:1) -> phosphate + diglyceride (1-18:1, 2-16:1) in the endoplasmic reticulum membrane. PA phosphatase (1-18:1, 2-16:1), ER membrane (EC 3.1.3.4), encoded by PAH1.
- diglyceride (1-18:1, 2-16:1) + CDP-ethanolamine -> H+ + CMP + phosphatidylethanolamine (1-18:1, 2-16:1) in the endoplasmic reticulum membrane. ethanolaminephosphotransferase (1-18:1, 2-16:1), ER membrane (EC 2.7.8.1, 2.7.8.2), encoded by EPT1.
- S-adenosyl-L-methionine + phosphatidylethanolamine (1-18:1, 2-16:1) -> pmet_r_2491 in the endoplasmic reticulum membrane. PE methyltransferase (1-18:1, 2-16:1), ER membrane (arm), encoded by CHO2 or OPI3.
- 9.7012e-06 prot_A0A0X8HUT1 [cytoplasm] + pmet_r_2491 [endoplasmic reticulum membrane] -> H+ [endoplasmic reticulum membrane] + S-adenosyl-L-homocysteine [endoplasmic reticulum membrane] + phosphatidyl-N-methylethanolamine (1-18:1, 2-16:1) [endoplasmic reticulum membrane]. PE methyltransferase (1-18:1, 2-16:1), ER membrane (No1), encoded by CHO2.
- S-adenosyl-L-methionine [endoplasmic reticulum membrane] + phosphatidyl-N-methylethanolamine (1-18:1, 2-16:1) [endoplasmic reticulum membrane] + 3.9683e-05 prot_A0A0X8HTK2 [cytoplasm] -> H+ [endoplasmic reticulum membrane] + S-adenosyl-L-homocysteine [endoplasmic reticulum membrane] + phosphatidyl-N,N-dimethylethanolamine (1-18:1, 2-16:1) [endoplasmic reticulum membrane]. phosphatidyl-N-methylethanolamine methyltransferase (1-18:1, 2-16:1), ER membrane (No1), encoded by OPI3.
- S-adenosyl-L-methionine [endoplasmic reticulum membrane] + phosphatidyl-N,N-dimethylethanolamine (1-18:1, 2-16:1) [endoplasmic reticulum membrane] + 3.9683e-05 prot_A0A0X8HTK2 [cytoplasm] -> H+ [endoplasmic reticulum membrane] + S-adenosyl-L-homocysteine [endoplasmic reticulum membrane] + phosphatidylcholine (1-18:1, 2-16:1) [endoplasmic reticulum membrane]. phosphatidyl-N,N-dimethylethanolamine methyltransferase (1-18:1, 2-16:1), ER membrane (No1), encoded by OPI3.
- H2O [endoplasmic reticulum membrane] + phosphatidylcholine (1-18:1, 2-16:1) [endoplasmic reticulum membrane] + 1.4065e-07 prot_A0A109UXZ4 [cytoplasm] -> H+ [endoplasmic reticulum membrane] + palmitoleate [endoplasmic reticulum membrane] + 1-acylglycerophosphocholine (18:1) [endoplasmic reticulum membrane]. PC phospholipase B (1-18:1, 2-16:1), ER membrane (No1), encoded by NTE1.
- H2O [endoplasmic reticulum membrane] + 1-acylglycerophosphocholine (18:1) [endoplasmic reticulum membrane] + 1.4065e-07 prot_A0A109UXZ4 [cytoplasm] -> H+ [endoplasmic reticulum membrane] + oleate [endoplasmic reticulum membrane] + sn-glycero-3-phosphocholine [endoplasmic reticulum membrane]. LPC phospholipase B (18:1), ER membrane (No1), encoded by NTE1.
- 3.9683e-05 prot_A0A0X8HTK2 [cytoplasm] + pmet_r_2491 [endoplasmic reticulum membrane] -> H+ [endoplasmic reticulum membrane] + S-adenosyl-L-homocysteine [endoplasmic reticulum membrane] + phosphatidyl-N-methylethanolamine (1-18:1, 2-16:1) [endoplasmic reticulum membrane]. PE methyltransferase (1-18:1, 2-16:1), ER membrane (No2), encoded by OPI3.
- diglyceride (1-18:1, 2-16:1) + CDP-choline -> H+ + CMP + phosphatidylcholine (1-18:1, 2-16:1) in the endoplasmic reticulum membrane. cholinephosphotransferase (1-18:1, 2-16:1), ER membrane (EC 2.7.8.1, 2.7.8.2), encoded by EPT1 or CPT1.
- H+ [endoplasmic reticulum membrane] + phosphatidate (1-18:1, 2-16:1) [endoplasmic reticulum membrane] + CTP [endoplasmic reticulum membrane] + 3.1141e-05 prot_A0A0X8HUR8 [cytoplasm] -> diphosphate [endoplasmic reticulum membrane] + CDP-diacylglycerol (1-18:1, 2-16:1) [endoplasmic reticulum membrane]. CDP-diacylglycerol synthase (1-18:1, 2-16:1), ER membrane (No1), encoded by CDS1.
- CDP-diacylglycerol (1-18:1, 2-16:1) [endoplasmic reticulum membrane] + L-serine [endoplasmic reticulum membrane] + 8.547e-07 prot_A0A0X8HVW8 [cytoplasm] -> H+ [endoplasmic reticulum membrane] + CMP [endoplasmic reticulum membrane] + phosphatidyl-L-serine (1-18:1, 2-16:1) [endoplasmic reticulum membrane]. PS synthase (1-18:1, 2-16:1), ER membrane (No1), encoded by CHO1.
- CDP-diacylglycerol (1-18:1, 2-16:1) [endoplasmic reticulum membrane] + myo-inositol [endoplasmic reticulum membrane] + 0.00061275 prot_A0A120K2M1 [cytoplasm] -> H+ [endoplasmic reticulum membrane] + CMP [endoplasmic reticulum membrane] + 1-phosphatidyl-1D-myo-inositol (1-18:1, 2-16:1) [endoplasmic reticulum membrane]. PI synthase (1-18:1, 2-16:1), ER membrane (No1), encoded by PIS1.
- diphosphate [endoplasmic reticulum membrane] + CDP-diacylglycerol (1-18:1, 2-16:1) [endoplasmic reticulum membrane] + 3.1141e-05 prot_A0A0X8HUR8 [cytoplasm] -> H+ [endoplasmic reticulum membrane] + phosphatidate (1-18:1, 2-16:1) [endoplasmic reticulum membrane] + CTP [endoplasmic reticulum membrane]. CDP-diacylglycerol synthase (1-18:1, 2-16:1), ER membrane (reversible) (No1), encoded by CDS1.
- diglyceride (1-16:0, 2-18:1) + CTP -> H+ + phosphatidate (1-16:0, 2-18:1) + CDP in the endoplasmic reticulum membrane. DAG kinase (1-16:0, 2-18:1), ER membrane (EC 2.7.1.174), encoded by DGK1.
- H2O + phosphatidate (1-16:0, 2-18:1) -> phosphate + diglyceride (1-16:0, 2-18:1) in the endoplasmic reticulum membrane. PA phosphatase (1-16:0, 2-18:1), ER membrane (EC 3.1.3.4), encoded by PAH1.
- diglyceride (1-16:0, 2-18:1) + CDP-ethanolamine -> H+ + CMP + phosphatidylethanolamine (1-16:0, 2-18:1) in the endoplasmic reticulum membrane. ethanolaminephosphotransferase (1-16:0, 2-18:1), ER membrane (EC 2.7.8.1, 2.7.8.2), encoded by EPT1.
- S-adenosyl-L-methionine + phosphatidylethanolamine (1-16:0, 2-18:1) -> pmet_r_2492 in the endoplasmic reticulum membrane. PE methyltransferase (1-16:0, 2-18:1), ER membrane (arm), encoded by CHO2 or OPI3.
- 9.7012e-06 prot_A0A0X8HUT1 [cytoplasm] + pmet_r_2492 [endoplasmic reticulum membrane] -> H+ [endoplasmic reticulum membrane] + S-adenosyl-L-homocysteine [endoplasmic reticulum membrane] + phosphatidyl-N-methylethanolamine (1-16:0, 2-18:1) [endoplasmic reticulum membrane]. PE methyltransferase (1-16:0, 2-18:1), ER membrane (No1), encoded by CHO2.
- S-adenosyl-L-methionine [endoplasmic reticulum membrane] + phosphatidyl-N-methylethanolamine (1-16:0, 2-18:1) [endoplasmic reticulum membrane] + 3.9683e-05 prot_A0A0X8HTK2 [cytoplasm] -> H+ [endoplasmic reticulum membrane] + S-adenosyl-L-homocysteine [endoplasmic reticulum membrane] + phosphatidyl-N,N-dimethylethanolamine (1-16:0, 2-18:1) [endoplasmic reticulum membrane]. phosphatidyl-N-methylethanolamine methyltransferase (1-16:0, 2-18:1), ER membrane (No1), encoded by OPI3.
- S-adenosyl-L-methionine [endoplasmic reticulum membrane] + phosphatidyl-N,N-dimethylethanolamine (1-16:0, 2-18:1) [endoplasmic reticulum membrane] + 3.9683e-05 prot_A0A0X8HTK2 [cytoplasm] -> H+ [endoplasmic reticulum membrane] + S-adenosyl-L-homocysteine [endoplasmic reticulum membrane] + phosphatidylcholine (1-16:0, 2-18:1) [endoplasmic reticulum membrane]. phosphatidyl-N,N-dimethylethanolamine methyltransferase (1-16:0, 2-18:1), ER membrane (No1), encoded by OPI3.
- H2O [endoplasmic reticulum membrane] + phosphatidylcholine (1-16:0, 2-18:1) [endoplasmic reticulum membrane] + 1.4065e-07 prot_A0A109UXZ4 [cytoplasm] -> H+ [endoplasmic reticulum membrane] + oleate [endoplasmic reticulum membrane] + 1-acylglycerophosphocholine (16:0) [endoplasmic reticulum membrane]. PC phospholipase B (1-16:0, 2-18:1), ER membrane (No1), encoded by NTE1.
- H2O [endoplasmic reticulum membrane] + 1-acylglycerophosphocholine (16:0) [endoplasmic reticulum membrane] + 1.4065e-07 prot_A0A109UXZ4 [cytoplasm] -> H+ [endoplasmic reticulum membrane] + palmitate [endoplasmic reticulum membrane] + sn-glycero-3-phosphocholine [endoplasmic reticulum membrane]. LPC phospholipase B (16:0), ER membrane (No1), encoded by NTE1.
- 3.9683e-05 prot_A0A0X8HTK2 [cytoplasm] + pmet_r_2492 [endoplasmic reticulum membrane] -> H+ [endoplasmic reticulum membrane] + S-adenosyl-L-homocysteine [endoplasmic reticulum membrane] + phosphatidyl-N-methylethanolamine (1-16:0, 2-18:1) [endoplasmic reticulum membrane]. PE methyltransferase (1-16:0, 2-18:1), ER membrane (No2), encoded by OPI3.
- diglyceride (1-16:0, 2-18:1) + CDP-choline -> H+ + CMP + phosphatidylcholine (1-16:0, 2-18:1) in the endoplasmic reticulum membrane. cholinephosphotransferase (1-16:0, 2-18:1), ER membrane (EC 2.7.8.1, 2.7.8.2), encoded by EPT1 or CPT1.
- H+ [endoplasmic reticulum membrane] + phosphatidate (1-16:0, 2-18:1) [endoplasmic reticulum membrane] + CTP [endoplasmic reticulum membrane] + 3.1141e-05 prot_A0A0X8HUR8 [cytoplasm] -> diphosphate [endoplasmic reticulum membrane] + CDP-diacylglycerol (1-16:0, 2-18:1) [endoplasmic reticulum membrane]. CDP-diacylglycerol synthase (1-16:0, 2-18:1), ER membrane (No1), encoded by CDS1.
- CDP-diacylglycerol (1-16:0, 2-18:1) [endoplasmic reticulum membrane] + L-serine [endoplasmic reticulum membrane] + 8.547e-07 prot_A0A0X8HVW8 [cytoplasm] -> H+ [endoplasmic reticulum membrane] + CMP [endoplasmic reticulum membrane] + phosphatidyl-L-serine (1-16:0, 2-18:1) [endoplasmic reticulum membrane]. PS synthase (1-16:0, 2-18:1), ER membrane (No1), encoded by CHO1.
- CDP-diacylglycerol (1-16:0, 2-18:1) [endoplasmic reticulum membrane] + myo-inositol [endoplasmic reticulum membrane] + 0.00061275 prot_A0A120K2M1 [cytoplasm] -> H+ [endoplasmic reticulum membrane] + CMP [endoplasmic reticulum membrane] + 1-phosphatidyl-1D-myo-inositol (1-16:0, 2-18:1) [endoplasmic reticulum membrane]. PI synthase (1-16:0, 2-18:1), ER membrane (No1), encoded by PIS1.
- diphosphate [endoplasmic reticulum membrane] + CDP-diacylglycerol (1-16:0, 2-18:1) [endoplasmic reticulum membrane] + 3.1141e-05 prot_A0A0X8HUR8 [cytoplasm] -> H+ [endoplasmic reticulum membrane] + phosphatidate (1-16:0, 2-18:1) [endoplasmic reticulum membrane] + CTP [endoplasmic reticulum membrane]. CDP-diacylglycerol synthase (1-16:0, 2-18:1), ER membrane (reversible) (No1), encoded by CDS1.
- diglyceride (1-16:1, 2-18:1) + CTP -> H+ + phosphatidate (1-16:1, 2-18:1) + CDP in the endoplasmic reticulum membrane. DAG kinase (1-16:1, 2-18:1), ER membrane (EC 2.7.1.174), encoded by DGK1.
- H2O + phosphatidate (1-16:1, 2-18:1) -> phosphate + diglyceride (1-16:1, 2-18:1) in the endoplasmic reticulum membrane. PA phosphatase (1-16:1, 2-18:1), ER membrane (EC 3.1.3.4), encoded by PAH1.
- diglyceride (1-16:1, 2-18:1) + CDP-ethanolamine -> H+ + CMP + phosphatidylethanolamine (1-16:1, 2-18:1) in the endoplasmic reticulum membrane. ethanolaminephosphotransferase (1-16:1, 2-18:1), ER membrane (EC 2.7.8.1, 2.7.8.2), encoded by EPT1.
- S-adenosyl-L-methionine + phosphatidylethanolamine (1-16:1, 2-18:1) -> pmet_r_2493 in the endoplasmic reticulum membrane. PE methyltransferase (1-16:1, 2-18:1), ER membrane (arm), encoded by CHO2 or OPI3.
- 9.7012e-06 prot_A0A0X8HUT1 [cytoplasm] + pmet_r_2493 [endoplasmic reticulum membrane] -> H+ [endoplasmic reticulum membrane] + S-adenosyl-L-homocysteine [endoplasmic reticulum membrane] + phosphatidyl-N-methylethanolamine (1-16:1, 2-18:1) [endoplasmic reticulum membrane]. PE methyltransferase (1-16:1, 2-18:1), ER membrane (No1), encoded by CHO2.
- S-adenosyl-L-methionine [endoplasmic reticulum membrane] + phosphatidyl-N-methylethanolamine (1-16:1, 2-18:1) [endoplasmic reticulum membrane] + 3.9683e-05 prot_A0A0X8HTK2 [cytoplasm] -> H+ [endoplasmic reticulum membrane] + S-adenosyl-L-homocysteine [endoplasmic reticulum membrane] + phosphatidyl-N,N-dimethylethanolamine (1-16:1, 2-18:1) [endoplasmic reticulum membrane]. phosphatidyl-N-methylethanolamine methyltransferase (1-16:1, 2-18:1), ER membrane (No1), encoded by OPI3.
- S-adenosyl-L-methionine [endoplasmic reticulum membrane] + phosphatidyl-N,N-dimethylethanolamine (1-16:1, 2-18:1) [endoplasmic reticulum membrane] + 3.9683e-05 prot_A0A0X8HTK2 [cytoplasm] -> H+ [endoplasmic reticulum membrane] + S-adenosyl-L-homocysteine [endoplasmic reticulum membrane] + phosphatidylcholine (1-16:1, 2-18:1) [endoplasmic reticulum membrane]. phosphatidyl-N,N-dimethylethanolamine methyltransferase (1-16:1, 2-18:1), ER membrane (No1), encoded by OPI3.
- H2O [endoplasmic reticulum membrane] + phosphatidylcholine (1-16:1, 2-18:1) [endoplasmic reticulum membrane] + 1.4065e-07 prot_A0A109UXZ4 [cytoplasm] -> H+ [endoplasmic reticulum membrane] + oleate [endoplasmic reticulum membrane] + 1-acylglycerophosphocholine (16:1) [endoplasmic reticulum membrane]. PC phospholipase B (1-16:1, 2-18:1), ER membrane (No1), encoded by NTE1.
- 3.9683e-05 prot_A0A0X8HTK2 [cytoplasm] + pmet_r_2493 [endoplasmic reticulum membrane] -> H+ [endoplasmic reticulum membrane] + S-adenosyl-L-homocysteine [endoplasmic reticulum membrane] + phosphatidyl-N-methylethanolamine (1-16:1, 2-18:1) [endoplasmic reticulum membrane]. PE methyltransferase (1-16:1, 2-18:1), ER membrane (No2), encoded by OPI3.
- diglyceride (1-16:1, 2-18:1) + CDP-choline -> H+ + CMP + phosphatidylcholine (1-16:1, 2-18:1) in the endoplasmic reticulum membrane. cholinephosphotransferase (1-16:1, 2-18:1), ER membrane (EC 2.7.8.1, 2.7.8.2), encoded by EPT1 or CPT1.
- H+ [endoplasmic reticulum membrane] + phosphatidate (1-16:1, 2-18:1) [endoplasmic reticulum membrane] + CTP [endoplasmic reticulum membrane] + 3.1141e-05 prot_A0A0X8HUR8 [cytoplasm] -> diphosphate [endoplasmic reticulum membrane] + CDP-diacylglycerol (1-16:1, 2-18:1) [endoplasmic reticulum membrane]. CDP-diacylglycerol synthase (1-16:1, 2-18:1), ER membrane (No1), encoded by CDS1.
- CDP-diacylglycerol (1-16:1, 2-18:1) [endoplasmic reticulum membrane] + L-serine [endoplasmic reticulum membrane] + 8.547e-07 prot_A0A0X8HVW8 [cytoplasm] -> H+ [endoplasmic reticulum membrane] + CMP [endoplasmic reticulum membrane] + phosphatidyl-L-serine (1-16:1, 2-18:1) [endoplasmic reticulum membrane]. PS synthase (1-16:1, 2-18:1), ER membrane (No1), encoded by CHO1.
- CDP-diacylglycerol (1-16:1, 2-18:1) [endoplasmic reticulum membrane] + myo-inositol [endoplasmic reticulum membrane] + 0.00061275 prot_A0A120K2M1 [cytoplasm] -> H+ [endoplasmic reticulum membrane] + CMP [endoplasmic reticulum membrane] + 1-phosphatidyl-1D-myo-inositol (1-16:1, 2-18:1) [endoplasmic reticulum membrane]. PI synthase (1-16:1, 2-18:1), ER membrane (No1), encoded by PIS1.
- diphosphate [endoplasmic reticulum membrane] + CDP-diacylglycerol (1-16:1, 2-18:1) [endoplasmic reticulum membrane] + 3.1141e-05 prot_A0A0X8HUR8 [cytoplasm] -> H+ [endoplasmic reticulum membrane] + phosphatidate (1-16:1, 2-18:1) [endoplasmic reticulum membrane] + CTP [endoplasmic reticulum membrane]. CDP-diacylglycerol synthase (1-16:1, 2-18:1), ER membrane (reversible) (No1), encoded by CDS1.
- diglyceride (1-18:0, 2-18:1) + CTP -> H+ + phosphatidate (1-18:0, 2-18:1) + CDP in the endoplasmic reticulum membrane. DAG kinase (1-18:0, 2-18:1), ER membrane (EC 2.7.1.174), encoded by DGK1.
- H2O + phosphatidate (1-18:0, 2-18:1) -> phosphate + diglyceride (1-18:0, 2-18:1) in the endoplasmic reticulum membrane. PA phosphatase (1-18:0, 2-18:1), ER membrane (EC 3.1.3.4), encoded by PAH1.
- diglyceride (1-18:0, 2-18:1) + CDP-ethanolamine -> H+ + CMP + phosphatidylethanolamine (1-18:0, 2-18:1) in the endoplasmic reticulum membrane. ethanolaminephosphotransferase (1-18:0, 2-18:1), ER membrane (EC 2.7.8.1, 2.7.8.2), encoded by EPT1.
- S-adenosyl-L-methionine + phosphatidylethanolamine (1-18:0, 2-18:1) -> pmet_r_2494 in the endoplasmic reticulum membrane. PE methyltransferase (1-18:0, 2-18:1), ER membrane (arm), encoded by CHO2 or OPI3.
- 9.7012e-06 prot_A0A0X8HUT1 [cytoplasm] + pmet_r_2494 [endoplasmic reticulum membrane] -> H+ [endoplasmic reticulum membrane] + S-adenosyl-L-homocysteine [endoplasmic reticulum membrane] + phosphatidyl-N-methylethanolamine (1-18:0, 2-18:1) [endoplasmic reticulum membrane]. PE methyltransferase (1-18:0, 2-18:1), ER membrane (No1), encoded by CHO2.
- S-adenosyl-L-methionine [endoplasmic reticulum membrane] + phosphatidyl-N-methylethanolamine (1-18:0, 2-18:1) [endoplasmic reticulum membrane] + 3.9683e-05 prot_A0A0X8HTK2 [cytoplasm] -> H+ [endoplasmic reticulum membrane] + S-adenosyl-L-homocysteine [endoplasmic reticulum membrane] + phosphatidyl-N,N-dimethylethanolamine (1-18:0, 2-18:1) [endoplasmic reticulum membrane]. phosphatidyl-N-methylethanolamine methyltransferase (1-18:0, 2-18:1), ER membrane (No1), encoded by OPI3.
- S-adenosyl-L-methionine [endoplasmic reticulum membrane] + phosphatidyl-N,N-dimethylethanolamine (1-18:0, 2-18:1) [endoplasmic reticulum membrane] + 3.9683e-05 prot_A0A0X8HTK2 [cytoplasm] -> H+ [endoplasmic reticulum membrane] + S-adenosyl-L-homocysteine [endoplasmic reticulum membrane] + phosphatidylcholine (1-18:0, 2-18:1) [endoplasmic reticulum membrane]. phosphatidyl-N,N-dimethylethanolamine methyltransferase (1-18:0, 2-18:1), ER membrane (No1), encoded by OPI3.
- H2O [endoplasmic reticulum membrane] + phosphatidylcholine (1-18:0, 2-18:1) [endoplasmic reticulum membrane] + 1.4065e-07 prot_A0A109UXZ4 [cytoplasm] -> H+ [endoplasmic reticulum membrane] + oleate [endoplasmic reticulum membrane] + 1-acylglycerophosphocholine (18:0) [endoplasmic reticulum membrane]. PC phospholipase B (1-18:0, 2-18:1), ER membrane (No1), encoded by NTE1.
- 3.9683e-05 prot_A0A0X8HTK2 [cytoplasm] + pmet_r_2494 [endoplasmic reticulum membrane] -> H+ [endoplasmic reticulum membrane] + S-adenosyl-L-homocysteine [endoplasmic reticulum membrane] + phosphatidyl-N-methylethanolamine (1-18:0, 2-18:1) [endoplasmic reticulum membrane]. PE methyltransferase (1-18:0, 2-18:1), ER membrane (No2), encoded by OPI3.
- diglyceride (1-18:0, 2-18:1) + CDP-choline -> H+ + CMP + phosphatidylcholine (1-18:0, 2-18:1) in the endoplasmic reticulum membrane. cholinephosphotransferase (1-18:0, 2-18:1), ER membrane (EC 2.7.8.1, 2.7.8.2), encoded by EPT1 or CPT1.
- H+ [endoplasmic reticulum membrane] + phosphatidate (1-18:0, 2-18:1) [endoplasmic reticulum membrane] + CTP [endoplasmic reticulum membrane] + 3.1141e-05 prot_A0A0X8HUR8 [cytoplasm] -> diphosphate [endoplasmic reticulum membrane] + CDP-diacylglycerol (1-18:0, 2-18:1) [endoplasmic reticulum membrane]. CDP-diacylglycerol synthase (1-18:0, 2-18:1), ER membrane (No1), encoded by CDS1.
- CDP-diacylglycerol (1-18:0, 2-18:1) [endoplasmic reticulum membrane] + L-serine [endoplasmic reticulum membrane] + 8.547e-07 prot_A0A0X8HVW8 [cytoplasm] -> H+ [endoplasmic reticulum membrane] + CMP [endoplasmic reticulum membrane] + phosphatidyl-L-serine (1-18:0, 2-18:1) [endoplasmic reticulum membrane]. PS synthase (1-18:0, 2-18:1), ER membrane (No1), encoded by CHO1.
- CDP-diacylglycerol (1-18:0, 2-18:1) [endoplasmic reticulum membrane] + myo-inositol [endoplasmic reticulum membrane] + 0.00061275 prot_A0A120K2M1 [cytoplasm] -> H+ [endoplasmic reticulum membrane] + CMP [endoplasmic reticulum membrane] + 1-phosphatidyl-1D-myo-inositol (1-18:0, 2-18:1) [endoplasmic reticulum membrane]. PI synthase (1-18:0, 2-18:1), ER membrane (No1), encoded by PIS1.
- diphosphate [endoplasmic reticulum membrane] + CDP-diacylglycerol (1-18:0, 2-18:1) [endoplasmic reticulum membrane] + 3.1141e-05 prot_A0A0X8HUR8 [cytoplasm] -> H+ [endoplasmic reticulum membrane] + phosphatidate (1-18:0, 2-18:1) [endoplasmic reticulum membrane] + CTP [endoplasmic reticulum membrane]. CDP-diacylglycerol synthase (1-18:0, 2-18:1), ER membrane (reversible) (No1), encoded by CDS1.
- diglyceride (1-18:1, 2-18:1) + CTP -> H+ + phosphatidate (1-18:1, 2-18:1) + CDP in the endoplasmic reticulum membrane. DAG kinase (1-18:1, 2-18:1), ER membrane (EC 2.7.1.174), encoded by DGK1.
- H2O + phosphatidate (1-18:1, 2-18:1) -> phosphate + diglyceride (1-18:1, 2-18:1) in the endoplasmic reticulum membrane. PA phosphatase (1-18:1, 2-18:1), ER membrane (EC 3.1.3.4), encoded by PAH1.
- diglyceride (1-18:1, 2-18:1) + CDP-ethanolamine -> H+ + CMP + phosphatidylethanolamine (1-18:1, 2-18:1) in the endoplasmic reticulum membrane. ethanolaminephosphotransferase (1-18:1, 2-18:1), ER membrane (EC 2.7.8.1, 2.7.8.2), encoded by EPT1.
- S-adenosyl-L-methionine + phosphatidylethanolamine (1-18:1, 2-18:1) -> pmet_r_2495 in the endoplasmic reticulum membrane. PE methyltransferase (1-18:1, 2-18:1), ER membrane (arm), encoded by CHO2 or OPI3.
- 9.7012e-06 prot_A0A0X8HUT1 [cytoplasm] + pmet_r_2495 [endoplasmic reticulum membrane] -> H+ [endoplasmic reticulum membrane] + S-adenosyl-L-homocysteine [endoplasmic reticulum membrane] + phosphatidyl-N-methylethanolamine (1-18:1, 2-18:1) [endoplasmic reticulum membrane]. PE methyltransferase (1-18:1, 2-18:1), ER membrane (No1), encoded by CHO2.
- S-adenosyl-L-methionine [endoplasmic reticulum membrane] + phosphatidyl-N-methylethanolamine (1-18:1, 2-18:1) [endoplasmic reticulum membrane] + 3.9683e-05 prot_A0A0X8HTK2 [cytoplasm] -> H+ [endoplasmic reticulum membrane] + S-adenosyl-L-homocysteine [endoplasmic reticulum membrane] + phosphatidyl-N,N-dimethylethanolamine (1-18:1, 2-18:1) [endoplasmic reticulum membrane]. phosphatidyl-N-methylethanolamine methyltransferase (1-18:1, 2-18:1), ER membrane (No1), encoded by OPI3.
- S-adenosyl-L-methionine [endoplasmic reticulum membrane] + phosphatidyl-N,N-dimethylethanolamine (1-18:1, 2-18:1) [endoplasmic reticulum membrane] + 3.9683e-05 prot_A0A0X8HTK2 [cytoplasm] -> H+ [endoplasmic reticulum membrane] + S-adenosyl-L-homocysteine [endoplasmic reticulum membrane] + phosphatidylcholine (1-18:1, 2-18:1) [endoplasmic reticulum membrane]. phosphatidyl-N,N-dimethylethanolamine methyltransferase (1-18:1, 2-18:1), ER membrane (No1), encoded by OPI3.
- H2O [endoplasmic reticulum membrane] + phosphatidylcholine (1-18:1, 2-18:1) [endoplasmic reticulum membrane] + 1.4065e-07 prot_A0A109UXZ4 [cytoplasm] -> H+ [endoplasmic reticulum membrane] + oleate [endoplasmic reticulum membrane] + 1-acylglycerophosphocholine (18:1) [endoplasmic reticulum membrane]. PC phospholipase B (1-18:1, 2-18:1), ER membrane (No1), encoded by NTE1.
- 3.9683e-05 prot_A0A0X8HTK2 [cytoplasm] + pmet_r_2495 [endoplasmic reticulum membrane] -> H+ [endoplasmic reticulum membrane] + S-adenosyl-L-homocysteine [endoplasmic reticulum membrane] + phosphatidyl-N-methylethanolamine (1-18:1, 2-18:1) [endoplasmic reticulum membrane]. PE methyltransferase (1-18:1, 2-18:1), ER membrane (No2), encoded by OPI3.
- diglyceride (1-18:1, 2-18:1) + CDP-choline -> H+ + CMP + phosphatidylcholine (1-18:1, 2-18:1) in the endoplasmic reticulum membrane. cholinephosphotransferase (1-18:1, 2-18:1), ER membrane (EC 2.7.8.1, 2.7.8.2), encoded by EPT1 or CPT1.
- H+ [endoplasmic reticulum membrane] + phosphatidate (1-18:1, 2-18:1) [endoplasmic reticulum membrane] + CTP [endoplasmic reticulum membrane] + 3.1141e-05 prot_A0A0X8HUR8 [cytoplasm] -> diphosphate [endoplasmic reticulum membrane] + CDP-diacylglycerol (1-18:1, 2-18:1) [endoplasmic reticulum membrane]. CDP-diacylglycerol synthase (1-18:1, 2-18:1), ER membrane (No1), encoded by CDS1.
- CDP-diacylglycerol (1-18:1, 2-18:1) [endoplasmic reticulum membrane] + L-serine [endoplasmic reticulum membrane] + 8.547e-07 prot_A0A0X8HVW8 [cytoplasm] -> H+ [endoplasmic reticulum membrane] + CMP [endoplasmic reticulum membrane] + phosphatidyl-L-serine (1-18:1, 2-18:1) [endoplasmic reticulum membrane]. PS synthase (1-18:1, 2-18:1), ER membrane (No1), encoded by CHO1.
- CDP-diacylglycerol (1-18:1, 2-18:1) [endoplasmic reticulum membrane] + myo-inositol [endoplasmic reticulum membrane] + 0.00061275 prot_A0A120K2M1 [cytoplasm] -> H+ [endoplasmic reticulum membrane] + CMP [endoplasmic reticulum membrane] + 1-phosphatidyl-1D-myo-inositol (1-18:1, 2-18:1) [endoplasmic reticulum membrane]. PI synthase (1-18:1, 2-18:1), ER membrane (No1), encoded by PIS1.
- diphosphate [endoplasmic reticulum membrane] + CDP-diacylglycerol (1-18:1, 2-18:1) [endoplasmic reticulum membrane] + 3.1141e-05 prot_A0A0X8HUR8 [cytoplasm] -> H+ [endoplasmic reticulum membrane] + phosphatidate (1-18:1, 2-18:1) [endoplasmic reticulum membrane] + CTP [endoplasmic reticulum membrane]. CDP-diacylglycerol synthase (1-18:1, 2-18:1), ER membrane (reversible) (No1), encoded by CDS1.
- diglyceride (1-16:0, 2-16:1) + CDP-ethanolamine -> H+ + CMP + phosphatidylethanolamine (1-16:0, 2-16:1) in the endoplasmic reticulum membrane. ethanolaminephosphotransferase (1-16:0, 2-16:1), ER membrane (EC 2.7.8.1, 2.7.8.2), encoded by EPT1.
- phosphatidylethanolamine (1-16:0, 2-16:1) + S-adenosyl-L-methionine -> pmet_r_2488 in the endoplasmic reticulum membrane. PE methyltransferase (1-16:0, 2-16:1), ER membrane (arm), encoded by CHO2 or OPI3.

Subsystem: Glycerophospholipid metabolism